EMBL GEMs Echinicola vietnamensis DSM 17526: Glycerophospholipid metabolism
Organism: Echinicola vietnamensis DSM 17526
96 reactions and 11 genes.
The model file names no subsystems; reactions are grouped by the subsystem or pathway that their identifiers have in BiGG, VMH, KEGG or MetaCyc, so a group may be only a fragment of its pathway.

- 1,2-Diacyl-sn-glycerol (dihexadecanoyl, n-C16:0) + ATP => ADP + H+ + 1,2-dihexadecanoyl-sn-glycerol 3-phosphate in the cytosol. Diacylglycerol kinase (n-C16:0) (EC 2.7.1.107), no gene assigned.
- CTP + H+ + 1,2-dihexadecanoyl-sn-glycerol 3-phosphate => CDP-1,2-dihexadecanoylglycerol + Diphosphate in the cytosol. CDP-diacylglycerol synthetase (n-C16:0) (EC 2.7.7.41), encoded by WP_015264829.1 or WP_015265362.1.
- CDP-1,2-dihexadecanoylglycerol + Myo-Inositol => CMP + H+ + Phosphatidyl 1D myo inositol in the cytosol. CDPPT160, no gene assigned.
- CDP-1,2-dihexadecanoylglycerol + Glycerol 3-phosphate => CMP + H+ + Phosphatidylglycerophosphate (dihexadecanoyl, n-C16:0) in the cytosol. Phosphatidylglycerol synthase (n-C16:0) (EC 2.7.8.5), no gene assigned.
- H2O + Phosphatidylglycerophosphate (dihexadecanoyl, n-C16:0) => Phosphatidylglycerol (dihexadecanoyl, n-C16:0) + Phosphate in the cytosol. Phosphatidylglycerol phosphate phosphatase (n-C16:0) (EC 3.1.3.27), no gene assigned.
- CDP-1,2-dihexadecanoylglycerol + L-Serine => CMP + H+ + Phosphatidylserine (dihexadecanoyl, n-C16:0) in the cytosol. Phosphatidylserine syntase (n-C16:0) (EC 2.7.8.8), encoded by WP_015266617.1.
- H+ + Phosphatidylserine (dihexadecanoyl, n-C16:0) => CO2 + Phosphatidylethanolamine (dihexadecanoyl, n-C16:0) in the cytosol. Phosphatidylserine decarboxylase (n-C16:0) (EC 4.1.1.65), encoded by WP_015265364.1.
- Sn-Glycero-3-phosphoethanolamine + H2O => Ethanolamine + Glycerol 3-phosphate + H+ in the cytosol. Glycerophosphodiester phosphodiesterase (Glycerophosphoethanolamine) (EC 3.1.4.46), encoded by WP_015266909.1 or WP_015267383.1 or WP_015268299.1.
- Dodecanoyl-ACP (n-C12:0ACP) + Glycerol 3-phosphate => 1-dodecanoyl-sn-glycerol 3-phosphate + Acyl carrier protein in the cytosol. Glycerol-3-phosphate acyltransferase (C12:0) (EC 2.3.1.15), no gene assigned.
- 1-dodecanoyl-sn-glycerol 3-phosphate + Dodecanoyl-ACP (n-C12:0ACP) => Acyl carrier protein + 1,2-didodecanoyl-sn-glycerol 3-phosphate in the cytosol. 1-tetradecanoyl-sn-glycerol 3-phosphate O-acyltransferase (n-C12:0) (EC 2.3.1.51), encoded by WP_015267452.1.
- CTP + H+ + 1,2-didodecanoyl-sn-glycerol 3-phosphate => CDP-1,2-didodecanoylglycerol + Diphosphate in the cytosol. CDP-diacylglycerol synthetase (n-C12:0) (EC 2.7.7.41), encoded by WP_015264829.1 or WP_015265362.1.
- CDP-1,2-didodecanoylglycerol + Glycerol 3-phosphate => CMP + H+ + Phosphatidylglycerophosphate (didodecanoyl, n-C12:0) in the cytosol. Phosphatidylglycerol synthase (n-C12:0) (EC 2.7.8.5), no gene assigned.
- H2O + Phosphatidylglycerophosphate (didodecanoyl, n-C12:0) => Phosphatidylglycerol (didodecanoyl, n-C12:0) + Phosphate in the cytosol. Phosphatidylglycerol phosphate phosphatase (n-C14:0) (EC 3.1.3.27), no gene assigned.
- CDP-1,2-didodecanoylglycerol + L-Serine => CMP + H+ + Phosphatidylserine (didodecanoyl, n-C12:0) in the cytosol. Phosphatidylserine syntase (n-C12:0) (EC 2.7.8.8), encoded by WP_015266617.1.
- H+ + Phosphatidylserine (didodecanoyl, n-C12:0) => CO2 + Phosphatidylethanolamine (didodecanoyl, n-C12:0) in the cytosol. Phosphatidylserine decarboxylase (n-C12:0) (EC 4.1.1.65), encoded by WP_015265364.1.
- Glycerol 3-phosphate + Myristoyl-ACP (n-C14:0ACP) => 1-tetradecanoyl-sn-glycerol 3-phosphate + Acyl carrier protein in the cytosol. Glycerol-3-phosphate acyltransferase (C14:0) (EC 2.3.1.15), no gene assigned.
- 1-tetradecanoyl-sn-glycerol 3-phosphate + Myristoyl-ACP (n-C14:0ACP) => Acyl carrier protein + 1,2-ditetradecanoyl-sn-glycerol 3-phosphate in the cytosol. 1-tetradecanoyl-sn-glycerol 3-phosphate O-acyltransferase (n-C14:0) (EC 2.3.1.51), encoded by WP_015267452.1.
- CTP + H+ + 1,2-ditetradecanoyl-sn-glycerol 3-phosphate => CDP-1,2-ditetradecanoylglycerol + Diphosphate in the cytosol. CDP-diacylglycerol synthetase (n-C14:0) (EC 2.7.7.41), encoded by WP_015264829.1 or WP_015265362.1.
- CDP-1,2-ditetradecanoylglycerol + Glycerol 3-phosphate => CMP + H+ + Phosphatidylglycerophosphate (ditetradecanoyl, n-C14:0) in the cytosol. Phosphatidylglycerol synthase (n-C14:0), no gene assigned.
- H2O + Phosphatidylglycerophosphate (ditetradecanoyl, n-C14:0) => Phosphatidylglycerol (ditetradecanoyl, n-C14:0) + Phosphate in the cytosol. Phosphatidylglycerol phosphate phosphatase (n-C14:0), no gene assigned.
- CDP-1,2-ditetradecanoylglycerol + L-Serine => CMP + H+ + Phosphatidylserine (ditetradecanoyl, n-C14:0) in the cytosol. Phosphatidylserine syntase (n-C14:0), encoded by WP_015266617.1.
- H+ + Phosphatidylserine (ditetradecanoyl, n-C14:0) => CO2 + Phosphatidylethanolamine (ditetradecanoyl, n-C14:0) in the cytosol. Phosphatidylserine decarboxylase (n-C14:0), encoded by WP_015265364.1.
- Glycerol 3-phosphate + Cis-tetradec-7-enoyl-[acyl-carrier protein] (n-C14:1) => 1-tetradec-7-enoyl-sn-glycerol 3-phosphate + Acyl carrier protein in the cytosol. Glycerol-3-phosphate acyltransferase (C14:1) (EC 2.3.1.15), no gene assigned.
- 1-tetradec-7-enoyl-sn-glycerol 3-phosphate + Cis-tetradec-7-enoyl-[acyl-carrier protein] (n-C14:1) => Acyl carrier protein + 1,2-ditetradec-7-enoyl-sn-glycerol 3-phosphate in the cytosol. 1-tetradec-7-enoyl-sn-glycerol 3-phosphate O-acyltransferase (n-C14:1) (EC 2.3.1.51), encoded by WP_015267452.1.
- CTP + H+ + 1,2-ditetradec-7-enoyl-sn-glycerol 3-phosphate => CDP-1,2-ditetradec-7-enoylglycerol + Diphosphate in the cytosol. CDP-diacylglycerol synthetase (n-C14:1) (EC 2.7.7.41), encoded by WP_015265362.1.
- CDP-1,2-ditetradec-7-enoylglycerol + Glycerol 3-phosphate => CMP + H+ + Phosphatidylglycerophosphate (ditetradec-7-enoyl, n-C14:1) in the cytosol. Phosphatidylglycerol synthase (n-C14:1), no gene assigned.
- H2O + Phosphatidylglycerophosphate (ditetradec-7-enoyl, n-C14:1) => Phosphatidylglycerol (ditetradec-7-enoyl, n-C14:1) + Phosphate in the cytosol. Phosphatidylglycerol phosphate phosphatase (n-C14:1), no gene assigned.
- CDP-1,2-ditetradec-7-enoylglycerol + L-Serine => CMP + H+ + Phosphatidylserine (ditetradec-7-enoyl, n-C14:1) in the cytosol. Phosphatidylserine syntase (n-C14:1), encoded by WP_015266617.1.
- H+ + Phosphatidylserine (ditetradec-7-enoyl, n-C14:1) => CO2 + Phosphatidylethanolamine (ditetradec-7-enoyl, n-C14:1) in the cytosol. Phosphatidylserine decarboxylase (n-C14:1), encoded by WP_015265364.1.
- Glycerol 3-phosphate + Palmitoyl-ACP (n-C16:0ACP) => 1-hexadecanoyl-sn-glycerol 3-phosphate + Acyl carrier protein in the cytosol. Glycerol-3-phosphate acyltransferase (C16:0) (EC 2.3.1.15), no gene assigned.
- 1-hexadecanoyl-sn-glycerol 3-phosphate + Palmitoyl-ACP (n-C16:0ACP) => Acyl carrier protein + 1,2-dihexadecanoyl-sn-glycerol 3-phosphate in the cytosol. 1-hexadecanoyl-sn-glycerol 3-phosphate O-acyltransferase (n-C16:0) (EC 2.3.1.51), encoded by WP_015267452.1.
- Glycerol 3-phosphate + Cis-hexadec-9-enoyl-[acyl-carrier protein] (n-C16:1) => 1-hexadec-9-enoyl-sn-glycerol 3-phosphate + Acyl carrier protein in the cytosol. Glycerol-3-phosphate acyltransferase (C16:1) (EC 2.3.1.15), no gene assigned.
- 1-hexadec-9-enoyl-sn-glycerol 3-phosphate + Cis-hexadec-9-enoyl-[acyl-carrier protein] (n-C16:1) => Acyl carrier protein + 1,2-dihexadec-9-enoyl-sn-glycerol 3-phosphate in the cytosol. 1-hexadec-7-enoyl-sn-glycerol 3-phosphate O-acyltransferase (n-C16:1) (EC 2.3.1.51), encoded by WP_015267452.1.
- CTP + H+ + 1,2-dihexadec-9-enoyl-sn-glycerol 3-phosphate => CDP-1,2-dihexadec-9-enoylglycerol + Diphosphate in the cytosol. CDP-diacylglycerol synthetase (n-C16:1) (EC 2.7.7.41), encoded by WP_015264829.1 or WP_015265362.1.
- CDP-1,2-dihexadec-9-enoylglycerol + Glycerol 3-phosphate => CMP + H+ + Phosphatidylglycerophosphate (dihexadec-9-enoyl, n-C16:1) in the cytosol. Phosphatidylglycerol synthase (n-C16:1) (EC 2.7.8.5), no gene assigned.
- H2O + Phosphatidylglycerophosphate (dihexadec-9-enoyl, n-C16:1) => Phosphatidylglycerol (dihexadec-9-enoyl, n-C16:1) + Phosphate in the cytosol. Phosphatidylglycerol phosphate phosphatase (n-C16:1) (EC 3.1.3.27), no gene assigned.
- CDP-1,2-dihexadec-9-enoylglycerol + L-Serine => CMP + H+ + Phosphatidylserine (dihexadec-9-enoyl, n-C16:1) in the cytosol. Phosphatidylserine syntase (n-C16:1) (EC 2.7.8.8), encoded by WP_015266617.1.
- H+ + Phosphatidylserine (dihexadec-9-enoyl, n-C16:1) => CO2 + Phosphatidylethanolamine (dihexadec-9enoyl, n-C16:1) in the cytosol. Phosphatidylserine decarboxylase (n-C16:1) (EC 4.1.1.65), encoded by WP_015265364.1.
- Glycerol 3-phosphate + Octadecanoyl-ACP (n-C18:0ACP) => 1-octadecanoyl-sn-glycerol 3-phosphate + Acyl carrier protein in the cytosol. Glycerol-3-phosphate acyltransferase (C18:0) (EC 2.3.1.15), no gene assigned.
- 1-octadecanoyl-sn-glycerol 3-phosphate + Octadecanoyl-ACP (n-C18:0ACP) => Acyl carrier protein + 1,2-dioctadecanoyl-sn-glycerol 3-phosphate in the cytosol. 1-octadecanoyl-sn-glycerol 3-phosphate O-acyltransferase (n-C18:0) (EC 2.3.1.51), encoded by WP_015267452.1.
- CTP + H+ + 1,2-dioctadecanoyl-sn-glycerol 3-phosphate => CDP-1,2-dioctadecanoylglycerol + Diphosphate in the cytosol. CDP-diacylglycerol synthetase (n-C18:0) (EC 2.7.7.41), encoded by WP_015264829.1 or WP_015265362.1.
- CDP-1,2-dioctadecanoylglycerol + Glycerol 3-phosphate => CMP + H+ + Phosphatidylglycerophosphate (dioctadecanoyl, n-C18:0) in the cytosol. Phosphatidylglycerol synthase (n-C18:0) (EC 2.7.8.5), no gene assigned.
- H2O + Phosphatidylglycerophosphate (dioctadecanoyl, n-C18:0) => Phosphatidylglycerol (dioctadecanoyl, n-C18:0) + Phosphate in the cytosol. Phosphatidylglycerol phosphate phosphatase (n-C18:0) (EC 3.1.3.27), no gene assigned.
- CDP-1,2-dioctadecanoylglycerol + L-Serine => CMP + H+ + Phosphatidylserine (dioctadecanoyl, n-C18:0) in the cytosol. Phosphatidylserine syntase (n-C18:0) (EC 2.7.8.8), encoded by WP_015266617.1.
- H+ + Phosphatidylserine (dioctadecanoyl, n-C18:0) => CO2 + Phosphatidylethanolamine (dioctadecanoyl, n-C18:0) in the cytosol. Phosphatidylserine decarboxylase (n-C18:0) (EC 4.1.1.65), encoded by WP_015265364.1.
- Glycerol 3-phosphate + Cis-octadec-11-enoyl-[acyl-carrier protein] (n-C18:1) => 1-octadec-11-enoyl-sn-glycerol 3-phosphate + Acyl carrier protein in the cytosol. Glycerol-3-phosphate acyltransferase (C18:1) (EC 2.3.1.15), no gene assigned.
- 1-octadec-11-enoyl-sn-glycerol 3-phosphate + Cis-octadec-11-enoyl-[acyl-carrier protein] (n-C18:1) => Acyl carrier protein + 1,2-dioctadec-11-enoyl-sn-glycerol 3-phosphate in the cytosol. 1-octadec-7-enoyl-sn-glycerol 3-phosphate O-acyltransferase (n-C18:1) (EC 2.3.1.51), encoded by WP_015267452.1.
- CTP + H+ + 1,2-dioctadec-11-enoyl-sn-glycerol 3-phosphate => CDP-1,2-dioctadec-11-enoylglycerol + Diphosphate in the cytosol. CDP-diacylglycerol synthetase (n-C18:1) (EC 2.7.7.41), encoded by WP_015264829.1 or WP_015265362.1.
- CDP-1,2-dioctadec-11-enoylglycerol + Glycerol 3-phosphate => CMP + H+ + Phosphatidylglycerophosphate (dioctadec-11-enoyl, n-C18:1) in the cytosol. Phosphatidylglycerol synthase (n-C18:1) (EC 2.7.8.5), no gene assigned.
- H2O + Phosphatidylglycerophosphate (dioctadec-11-enoyl, n-C18:1) => Phosphatidylglycerol (dioctadec-11-enoyl, n-C18:1) + Phosphate in the cytosol. Phosphatidylglycerol phosphate phosphatase (n-C18:1) (EC 3.1.3.27), no gene assigned.
- CDP-1,2-dioctadec-11-enoylglycerol + L-Serine => CMP + H+ + Phosphatidylserine (dioctadec-11-enoyl, n-C18:1) in the cytosol. Phosphatidylserine syntase (n-C18:1) (EC 2.7.8.8), encoded by WP_015266617.1.
- H+ + Phosphatidylserine (dioctadec-11-enoyl, n-C18:1) => CO2 + Phosphatidylethanolamine (dioctadec-11-enoyl, n-C18:1) in the cytosol. Phosphatidylserine decarboxylase (n-C18:1) (EC 4.1.1.65), encoded by WP_015265364.1.
- Glycerol 3-phosphate + Nicotinamide adenine dinucleotide <=> Dihydroxyacetone phosphate + H+ + Nicotinamide adenine dinucleotide - reduced in the cytosol. Glycerol-3-phosphate dehydrogenase (NAD) (EC 1.1.1.94), encoded by WP_015264180.1 or WP_015267116.1.
- Glycerophosphoglycerol + H2O => Glycerol + Glycerol 3-phosphate + H+ in the cytosol. Glycerophosphodiester phosphodiesterase (Glycerophosphoglycerol) (EC 3.1.4.46), encoded by WP_015266909.1 or WP_015268299.1.
- H2O + 1,2-didodecanoyl-sn-glycerol 3-phosphate => 1-dodecanoyl-sn-glycerol 3-phosphate + Dodecanoate (n-C12:0) + H+ in the periplasm. Phospholipase A2 (phosphatidate, n-C12:0) (periplasm) (EC 3.1.1.4), no gene assigned.
- 1-dodecanoyl-sn-glycerol 3-phosphate + H2O => Dodecanoate (n-C12:0) + Glycerol 3-phosphate + H+ in the periplasm. Lysophospholipase L1 (2-acylglycerophosphotidate, n-C12:0) (periplasm) (EC 3.1.1.5), encoded by WP_015265409.1.
- H2O + 1,2-ditetradecanoyl-sn-glycerol 3-phosphate => 1-tetradecanoyl-sn-glycerol 3-phosphate + H+ + Tetradecanoate (n-C14:0) in the periplasm. Phospholipase A2 (phosphatidate, n-C14:0) (periplasm) (EC 3.1.1.4), no gene assigned.
- 1-tetradecanoyl-sn-glycerol 3-phosphate + H2O => Glycerol 3-phosphate + H+ + Tetradecanoate (n-C14:0) in the periplasm. Lysophospholipase L1 (2-acylglycerophosphotidate, n-C14:0) (periplasm) (EC 3.1.1.5), encoded by WP_015265409.1.
- H2O + 1,2-ditetradec-7-enoyl-sn-glycerol 3-phosphate => 1-tetradec-7-enoyl-sn-glycerol 3-phosphate + H+ + Tetradecenoate (n-C14:1) in the periplasm. Phospholipase A2 (phosphatidate, n-C14:1) (periplasm) (EC 3.1.1.4), no gene assigned.
- 1-tetradec-7-enoyl-sn-glycerol 3-phosphate + H2O => Glycerol 3-phosphate + H+ + Tetradecenoate (n-C14:1) in the periplasm. Lysophospholipase L1 (2-acylglycerophosphotidate, n-C14:1) (periplasm) (EC 3.1.1.5), encoded by WP_015265409.1.
- H2O + 1,2-dihexadecanoyl-sn-glycerol 3-phosphate => 1-hexadecanoyl-sn-glycerol 3-phosphate + H+ + Hexadecanoate (n-C16:0) in the periplasm. Phospholipase A2 (phosphatidate, n-C16:0) (periplasm) (EC 3.1.1.4), no gene assigned.
- 1-hexadecanoyl-sn-glycerol 3-phosphate + H2O => Glycerol 3-phosphate + H+ + Hexadecanoate (n-C16:0) in the periplasm. Lysophospholipase L1 (2-acylglycerophosphotidate, n-C16:0) (periplasm) (EC 3.1.1.5), encoded by WP_015265409.1.
- H2O + 1,2-dihexadec-9-enoyl-sn-glycerol 3-phosphate => 1-hexadec-9-enoyl-sn-glycerol 3-phosphate + H+ + Hexadecenoate (n-C16:1) in the periplasm. Phospholipase A2 (phosphatidate, n-C16:1) (periplasm), no gene assigned.
- 1-hexadec-9-enoyl-sn-glycerol 3-phosphate + H2O => Glycerol 3-phosphate + H+ + Hexadecenoate (n-C16:1) in the periplasm. Lysophospholipase L1 (2-acylglycerophosphotidate, n-C16:1) (periplasm), encoded by WP_015265409.1.
- H2O + 1,2-dioctadecanoyl-sn-glycerol 3-phosphate => 1-octadecanoyl-sn-glycerol 3-phosphate + H+ + Octadecanoate (n-C18:0) in the periplasm. Phospholipase A2 (phosphatidate, n-C18:0) (periplasm) (EC 3.1.1.4), no gene assigned.
- 1-octadecanoyl-sn-glycerol 3-phosphate + H2O => Glycerol 3-phosphate + H+ + Octadecanoate (n-C18:0) in the periplasm. Lysophospholipase L1 (2-acylglycerophosphotidate, n-C18:0) (periplasm) (EC 3.1.1.5), encoded by WP_015265409.1.
- H2O + 1,2-dioctadec-11-enoyl-sn-glycerol 3-phosphate => 1-octadec-11-enoyl-sn-glycerol 3-phosphate + H+ + Octadecenoate (n-C18:1) in the periplasm. Phospholipase A2 (phosphatidate, n-C18:1) (periplasm), no gene assigned.
- 1-octadec-11-enoyl-sn-glycerol 3-phosphate + H2O => Glycerol 3-phosphate + H+ + Octadecenoate (n-C18:1) in the periplasm. Lysophospholipase L1 (2-acylglycerophosphotidate, n-C18:1) (periplasm), encoded by WP_015265409.1.
- H2O + Phosphatidylethanolamine (didodecanoyl, n-C12:0) => 1-Acyl-sn-glycero-3-phosphoethanolamine (n-C12:0) + Dodecanoate (n-C12:0) + H+ in the periplasm. Phospholipase A2 (phosphatidylethanolamine, n-C12:0) (periplasm), no gene assigned.
- 1-Acyl-sn-glycero-3-phosphoethanolamine (n-C12:0) + H2O => Dodecanoate (n-C12:0) + Sn-Glycero-3-phosphoethanolamine + H+ in the periplasm. Lysophospholipase L1 (2-acylglycerophosphoethanolamine, n-C12:0) (periplasm), encoded by WP_015265409.1.
- H2O + Phosphatidylethanolamine (ditetradecanoyl, n-C14:0) => 1-Acyl-sn-glycero-3-phosphoethanolamine (n-C14:0) + H+ + Tetradecanoate (n-C14:0) in the periplasm. Phospholipase A2 (phosphatidylethanolamine, n-C14:0) (periplasm), no gene assigned.
- 1-Acyl-sn-glycero-3-phosphoethanolamine (n-C14:0) + H2O => Sn-Glycero-3-phosphoethanolamine + H+ + Tetradecanoate (n-C14:0) in the periplasm. Lysophospholipase L1 (2-acylglycerophosphoethanolamine, n-C14:0) (periplasm), encoded by WP_015265409.1.
- H2O + Phosphatidylethanolamine (ditetradec-7-enoyl, n-C14:1) => 1-Acyl-sn-glycero-3-phosphoethanolamine (n-C14:1) + H+ + Tetradecenoate (n-C14:1) in the periplasm. Phospholipase A2 (phosphatidylethanolamine, n-C14:1) (periplasm), no gene assigned.
- 1-Acyl-sn-glycero-3-phosphoethanolamine (n-C14:1) + H2O => Sn-Glycero-3-phosphoethanolamine + H+ + Tetradecenoate (n-C14:1) in the periplasm. Lysophospholipase L1 (2-acylglycerophosphoethanolamine, n-C14:1) (periplasm), encoded by WP_015265409.1.
- H2O + Phosphatidylethanolamine (dihexadecanoyl, n-C16:0) => 1-Acyl-sn-glycero-3-phosphoethanolamine (n-C16:0) + H+ + Hexadecanoate (n-C16:0) in the periplasm. Phospholipase A2 (phosphatidylethanolamine, n-C16:0) (periplasm), no gene assigned.
- 1-Acyl-sn-glycero-3-phosphoethanolamine (n-C16:0) + H2O => Sn-Glycero-3-phosphoethanolamine + H+ + Hexadecanoate (n-C16:0) in the periplasm. Lysophospholipase L1 (2-acylglycerophosphoethanolamine, n-C16:0) (periplasm), encoded by WP_015265409.1.
- H2O + Phosphatidylethanolamine (dihexadec-9enoyl, n-C16:1) => 1-Acyl-sn-glycero-3-phosphoethanolamine (n-C16:1) + H+ + Hexadecenoate (n-C16:1) in the periplasm. Phospholipase A2 (phosphatidylethanolamine, n-C16:1) (periplasm), no gene assigned.
- 1-Acyl-sn-glycero-3-phosphoethanolamine (n-C16:1) + H2O => Sn-Glycero-3-phosphoethanolamine + H+ + Hexadecenoate (n-C16:1) in the periplasm. Lysophospholipase L1 (2-acylglycerophosphoethanolamine, n-C16:1) (periplasm), encoded by WP_015265409.1.
- H2O + Phosphatidylethanolamine (dioctadecanoyl, n-C18:0) => 1-Acyl-sn-glycero-3-phosphoethanolamine (n-C18:0) + H+ + Octadecanoate (n-C18:0) in the periplasm. Phospholipase A2 (phosphatidylethanolamine, n-C18:0) (periplasm), no gene assigned.
- 1-Acyl-sn-glycero-3-phosphoethanolamine (n-C18:0) + H2O => Sn-Glycero-3-phosphoethanolamine + H+ + Octadecanoate (n-C18:0) in the periplasm. Lysophospholipase L1 (2-acylglycerophosphoethanolamine, n-C18:0) (periplasm), encoded by WP_015265409.1.
- H2O + Phosphatidylethanolamine (dioctadec-11-enoyl, n-C18:1) => 1-Acyl-sn-glycero-3-phosphoethanolamine (n-C18:1) + H+ + Octadecenoate (n-C18:1) in the periplasm. Phospholipase A2 (phosphatidylethanolamine, n-C18:1) (periplasm), no gene assigned.
- 1-Acyl-sn-glycero-3-phosphoethanolamine (n-C18:1) + H2O => Sn-Glycero-3-phosphoethanolamine + H+ + Octadecenoate (n-C18:1) in the periplasm. Lysophospholipase L1 (2-acylglycerophosphoethanolamine, n-C18:1) (periplasm), encoded by WP_015265409.1.
- H2O + Phosphatidylglycerol (didodecanoyl, n-C12:0) => 1-Acyl-sn-glycero-3-phosphoglycerol (n-C12:0) + Dodecanoate (n-C12:0) + H+ in the periplasm. Phospholipase A2 (phosphatidylglycerol, n-C12:0) (periplasm), no gene assigned.
- 1-Acyl-sn-glycero-3-phosphoglycerol (n-C12:0) + H2O => Dodecanoate (n-C12:0) + Glycerophosphoglycerol + H+ in the periplasm. Lysophospholipase L1 (2-acylglycerophosphoglycerol, n-C12:0) (periplasm), encoded by WP_015265409.1.
- H2O + Phosphatidylglycerol (ditetradecanoyl, n-C14:0) => 1-Acyl-sn-glycero-3-phosphoglycerol (n-C14:0) + H+ + Tetradecanoate (n-C14:0) in the periplasm. Phospholipase A2 (phosphatidylglycerol, n-C14:0) (periplasm), no gene assigned.
- 1-Acyl-sn-glycero-3-phosphoglycerol (n-C14:0) + H2O => Glycerophosphoglycerol + H+ + Tetradecanoate (n-C14:0) in the periplasm. Lysophospholipase L1 (2-acylglycerophosphoglycerol, n-C14:0) (periplasm), encoded by WP_015265409.1.
- H2O + Phosphatidylglycerol (ditetradec-7-enoyl, n-C14:1) => 1-Acyl-sn-glycero-3-phosphoglycerol (n-C14:1) + H+ + Tetradecenoate (n-C14:1) in the periplasm. Phospholipase A2 (phosphatidylglycerol, n-C14:1) (periplasm), no gene assigned.
- 1-Acyl-sn-glycero-3-phosphoglycerol (n-C14:1) + H2O => Glycerophosphoglycerol + H+ + Tetradecenoate (n-C14:1) in the periplasm. Lysophospholipase L1 (2-acylglycerophosphoglycerol, n-C14:1) (periplasm), encoded by WP_015265409.1.
- H2O + Phosphatidylglycerol (dihexadecanoyl, n-C16:0) => 1-Acyl-sn-glycero-3-phosphoglycerol (n-C16:0) + H+ + Hexadecanoate (n-C16:0) in the periplasm. Phospholipase A2 (phosphatidylglycerol, n-C16:0) (periplasm), no gene assigned.
- 1-Acyl-sn-glycero-3-phosphoglycerol (n-C16:0) + H2O => Glycerophosphoglycerol + H+ + Hexadecanoate (n-C16:0) in the periplasm. Lysophospholipase L1 (2-acylglycerophosphoglycerol, n-C16:0) (periplasm), encoded by WP_015265409.1.
- H2O + Phosphatidylglycerol (dihexadec-9-enoyl, n-C16:1) => 1-Acyl-sn-glycero-3-phosphoglycerol (n-C16:1) + H+ + Hexadecenoate (n-C16:1) in the periplasm. Phospholipase A2 (phosphatidylglycerol, n-C16:1) (periplasm), no gene assigned.
- 1-Acyl-sn-glycero-3-phosphoglycerol (n-C16:1) + H2O => Glycerophosphoglycerol + H+ + Hexadecenoate (n-C16:1) in the periplasm. Lysophospholipase L1 (2-acylglycerophosphoglycerol, n-C16:1) (periplasm), encoded by WP_015265409.1.
- H2O + Phosphatidylglycerol (dioctadecanoyl, n-C18:0) => 1-Acyl-sn-glycero-3-phosphoglycerol (n-C18:0) + H+ + Octadecanoate (n-C18:0) in the periplasm. Phospholipase A2 (phosphatidylglycerol, n-C18:0) (periplasm), no gene assigned.
- 1-Acyl-sn-glycero-3-phosphoglycerol (n-C18:0) + H2O => Glycerophosphoglycerol + H+ + Octadecanoate (n-C18:0) in the periplasm. Lysophospholipase L1 (2-acylglycerophosphoglycerol, n-C18:0) (periplasm), encoded by WP_015265409.1.
- H2O + Phosphatidylglycerol (dioctadec-11-enoyl, n-C18:1) => 1-Acyl-sn-glycero-3-phosphoglycerol (n-C18:1) + H+ + Octadecenoate (n-C18:1) in the periplasm. Phospholipase A2 (phosphatidylglycerol, n-C18:1) (periplasm), no gene assigned.
- 1-Acyl-sn-glycero-3-phosphoglycerol (n-C18:1) + H2O => Glycerophosphoglycerol + H+ + Octadecenoate (n-C18:1) in the periplasm. Lysophospholipase L1 (2-acylglycerophosphoglycerol, n-C18:1) (periplasm), encoded by WP_015265409.1.